Pathway: Bacterial chemotaxis - Peterkaempfera podocarpi
KEGG pathway ppod02030
Organism: Peterkaempfera podocarpi (Prokaryotes > Bacteria > Actinomycetota > Peterkaempfera)
The steps and any description are KEGG's general ones. This genome's genes are matched to them by orthology.
Only part of this genome's gene assignments is listed here.
Class: Cellular Processes > Cell motility

Chemotaxis is the process by which cells sense chemical gradients in their environment and then move towards more favorable conditions. In chemotaxis, events at the receptors control autophosphorylation of the CheA histidine kinase, and the phosphohistidine is the substrate for the response regulator CheY, which catalyzes the transfer of the phosphoryl group to a conserved aspartate. The resulting CheY-P can interact with the switch mechanism in the motor. This interaction causes a change in behavior, such as in direction or speed of rotation of flagella.

Interactions and regulation (reference wiring, genes placed by orthology):
  D-Ribose activates AB0761_33110 [rbsB].

Genes:
  AB0761_33110: sugar ABC transporter substrate-binding protein [K10439]
